Organism: Ciceribacter lividus. Proteins placed by automatic annotation (unreviewed entries).

Member: 3-deoxy-8-phosphooctulonate synthase (EC 2.5.1.55). Genes: kdsA (DFR48_105217, A0A6I7HPN7)
  D-arabinose 5-phosphate + phosphoenolpyruvate + H2O = 3-deoxy-alpha-D-manno-2-octulosonate-8-phosphate + phosphate [RHEA:14053]

Pathway: lipopolysaccharide biosynthesis (bacterial outer membrane biogenesis) in Ciceribacter lividus.
